Streptomycin biosynthesis - Hymenobacter yonginensis
KEGG pathway hyk00521
Organism: Hymenobacter yonginensis (Prokaryotes > Bacteria > Bacteroidota > Hymenobacter)
Derived from the reference map by orthology, which does not show that the pathway is active here.
Class: Metabolism > Biosynthesis of other secondary metabolites

Streptomycin is an aminocyclitol-aminoglycoside antibiotic produced by Streptomyces griseus. Streptomycin consists of aminocyclitol (streptidine), 6-deoxyhexose (streptose), and N-methyl-L-glucosamine moieties, which are formed by independent biosynthetic pathways. All of the moieties are derived from D-glucose. The streptidine moiety is synthesized via myo-inositol, which is then oxidized at C-1 and transaminated to give scyllo-inosamine. After phosphorylation, the compound is transamidinated by arginine. The same procedure is repeated at the C-3 position. The streptose moiety is made from D-glucose via a dTDP-glucose pathway. The exact biosynthetic route for the N-methyl-L-glucosamine moiety is unknown, though the biosynthetic gene cluster have been proposed.

dTDP-L-Rha biosynthesis, Glc-1P => dTDP-L-Rha (module M00793, complete in this genome)
1. D-Glucose 1-phosphate => dTDP-glucose. dTTP + D-Glucose 1-phosphate <=> Diphosphate + dTDP-glucose (R02328, EC 2.7.7.24). Catalysed by glucose-1-phosphate thymidylyltransferase: rfbA (O9Z63_17985), O9Z63_18720, O9Z63_19800.
2. dTDP-glucose => dTDP-4-oxo-6-deoxy-D-glucose. dTDP-glucose <=> dTDP-4-oxo-6-deoxy-D-glucose + H2O (R06513, EC 4.2.1.46). Catalysed by dTDP-glucose 4,6-dehydratase: O9Z63_01620, rfbB (O9Z63_17975).
3. dTDP-4-oxo-6-deoxy-D-glucose <=> dTDP-4-dehydro-beta-L-rhamnose (R06514, EC 5.1.3.13). Catalysed by dTDP-4-dehydrorhamnose 3,5-epimerase: rfbC (O9Z63_03775), rfbC (O9Z63_15115).
4. dTDP-4-dehydro-beta-L-rhamnose => dTDP-L-rhamnose. dTDP-L-rhamnose + NADP+ <=> dTDP-4-dehydro-beta-L-rhamnose + NADPH + H+ (R02777, EC 1.1.1.133). Catalysed by dTDP-4-dehydrorhamnose reductase: rfbD (O9Z63_00975), O9Z63_13340.

Further reactions
  D-Glucose 1-phosphate <=> D-Glucose 6-phosphate (R08639, EC 5.4.2.2). Catalysed by phosphoglucomutase: O9Z63_10340.
  1D-myo-Inositol 3-phosphate => myo-Inositol. 1D-myo-Inositol 3-phosphate + H2O <=> myo-Inositol + Orthophosphate (R01187, EC 3.1.3.25). Catalysed by myo-inositol-1(or 4)-monophosphatase: O9Z63_16940.

Compounds on the reference map, across all species
D-Glucose; D-Glucose 6-phosphate; D-Glucose 1-phosphate; myo-Inositol; Streptomycin; dTDP-4-dehydro-beta-L-rhamnose; 2,4,6/3,5-Pentahydroxycyclohexanone; dTDP-glucose; Streptidine 6-phosphate; Streptomycin 6-phosphate; 1-Amino-1-deoxy-scyllo-inositol; Dihydrostreptomycin 6-phosphate; 1-Amino-1-deoxy-scyllo-inositol 4-phosphate; 1-Guanidino-1-deoxy-scyllo-inositol 4-phosphate; 1D-1-Guanidino-3-amino-1,3-dideoxy-scyllo-inositol; dTDP-L-rhamnose; dTDP-L-dihydrostreptose; 1D-myo-Inositol 3-phosphate; 1-Guanidino-1-deoxy-scyllo-inositol; 1D-1-Guanidino-1-deoxy-3-dehydro-scyllo-inositol; O-(1->4)-alpha-L-Dihydrostreptosyl-streptidine 6-phosphate; NDP-N-methyl-L-glucosamine; N1-Amidinostreptamine 6-phosphate; dTDP-4-oxo-6-deoxy-D-glucose

Modules complete in this genome
  dTDP-L-Rha biosynthesis, Glc-1P => dTDP-L-Rha (M00793)

Drugs
  Streptomycin (INN)

Related pathways
  Polyketide sugar unit biosynthesis
